Pathway: Mismatch repair - Lathyrus oleraceus (garden pea)
KEGG pathway psat03430
Organism: Lathyrus oleraceus (garden pea) (Eukaryotes > Plants > Eudicots > Pea family)
The steps and any description are KEGG's general ones. This genome's genes are matched to them by orthology.
Class: Genetic Information Processing > Replication and repair

[Genes]
  127101619: uncharacterized protein LOC127101619 [K07456]
  127073657: single-stranded DNA-binding protein, mitochondrial [K03111]
  127096610: DNA mismatch repair protein PMS1 [K10858]
  127093173: DNA mismatch repair protein MLH1 isoform X1 [K08734]
  127116258: DNA mismatch repair protein MSH7 [K08737]
  127132619: DNA mismatch repair protein MSH6 [K08737]
  127137885: DNA mismatch repair protein MSH7-like [K08737]
  127073645: DNA mismatch repair protein MSH2 [K08735]
  127093279: DNA mismatch repair protein MSH3 [K08736]
  127119984: DNA mismatch repair protein MLH3 isoform X1 [K08739]
  127100822: replication factor C subunit 1 [K10754]
  127112033: replication factor C subunit 2-like [K10755]
  127112034: replication factor C subunit 2-like [K10755]
  127112062: replication factor C subunit 2-like [K10755]
  127112063: replication factor C subunit 2-like [K10755]
  127115111: replication factor C subunit 2-like [K10755]
  127115546: replication factor C subunit 2-like isoform X1 [K10755]
  127074076: replication factor C subunit 2 [K10755]
  127120618: replication factor C subunit 2-like isoform X1 [K10755]
  127121449: replication factor C subunit 2-like [K10755]
  127101982: uncharacterized protein LOC127101982 [K10755]
  127082791: replication factor C subunit 2 [K10755]
  127105345: replication factor C subunit 2-like [K10755]
  127086057: replication factor C subunit 2-like isoform X1 [K10755]
  127086961: uncharacterized protein LOC127086961 [K10756]
  127120220: uncharacterized protein LOC127120220 [K10756]
  127125375: replication factor C subunit 3-like [K10756]
  127082830: replication factor C subunit 3 [K10756]
  127103692: replication factor C subunit 3 [K10756]
  127084640: proliferating cell nuclear antigen [K04802]
  127106068: exonuclease 1 [K10746; EC 3.1.-.-]
  127108146: exonuclease 1 [K10746; EC 3.1.-.-]
  127073720: replication protein A 70 kDa DNA-binding subunit B [K07466]
  127135602: replication protein A 70 kDa DNA-binding subunit A [K07466]
  127119847: replication protein A 70 kDa DNA-binding subunit A-like [K07466]
  127086976: replication protein A 32 kDa subunit B-like isoform X1 [K10739]
  127091412: replication protein A 32 kDa subunit A-like [K10739]
  127093842: replication protein A 32 kDa subunit A-like [K10739]
  127135028: replication protein A 32 kDa subunit B-like [K10739]
  127115715: replication protein A 14 kDa subunit B-like [K10740]
  127096793: replication protein A 14 kDa subunit B [K10740]
  127121215: replication protein A 14 kDa subunit B-like [K10740]
  127121217: replication protein A 14 kDa subunit B-like [K10740]
  127128961: replication protein A 14 kDa subunit B-like [K10740]
  127079154: DNA polymerase delta catalytic subunit [K02327; EC 2.7.7.7]
  127093767: DNA polymerase delta small subunit-like [K02328]
  127096382: DNA polymerase delta small subunit-like [K02328]
  127120997: DNA polymerase delta small subunit-like [K02328]
  127123238: DNA polymerase delta small subunit-like [K02328]
  127126233: DNA polymerase delta small subunit [K02328]
  127104780: uncharacterized protein LOC127104780 [K02328]
  127086166: uncharacterized protein LOC127086166 [K03504]
  127102155: uncharacterized protein LOC127102155 [K03505]
  127106009: uncharacterized protein LOC127106009 [K03505]
  127106976: DNA ligase 1-like [K10747; EC 6.5.1.1, 6.5.1.6, 6.5.1.7]
